Regulon: Lus10041050.g targets (part 2 of 2)
Species: Linum usitatissimum
Database: PlantRegMap

Targets with a motif in a conserved element, continued:
Lus10014892.g, Lus10028361.g, Lus10038765.g, Lus10015783.g, Lus10019160.g, Lus10013339.g, Lus10009886.g, Lus10009955.g, Lus10000853.g, Lus10005769.g, Lus10041384.g, Lus10017758.g, Lus10004496.g, Lus10012920.g, Lus10010753.g, Lus10027358.g, Lus10010277.g, Lus10018726.g, Lus10026749.g, Lus10026909.g, Lus10035387.g, Lus10036064.g, Lus10040007.g, Lus10004151.g, Lus10019154.g,
Lus10037211.g, Lus10022951.g, Lus10021993.g, Lus10022763.g, Lus10034688.g, Lus10023949.g, Lus10017190.g, Lus10020347.g, Lus10026325.g, Lus10034628.g, Lus10014378.g, Lus10012909.g, Lus10030129.g, Lus10033433.g, Lus10011882.g, Lus10009615.g, Lus10024912.g, Lus10021892.g, Lus10025239.g, Lus10003573.g, Lus10002594.g, Lus10008817.g, Lus10015114.g, Lus10004604.g, Lus10017001.g,
Lus10026568.g, Lus10015641.g, Lus10012784.g, Lus10010295.g, Lus10021120.g, Lus10015505.g, Lus10015999.g, Lus10035174.g, Lus10028383.g, Lus10015656.g, Lus10034694.g, Lus10015001.g, Lus10001297.g, Lus10029273.g, Lus10031489.g, Lus10002298.g, Lus10029038.g, Lus10002323.g, Lus10032261.g, Lus10009137.g, Lus10025873.g, Lus10007775.g, Lus10012277.g, Lus10005352.g, Lus10012348.g,
Lus10002314.g, Lus10002878.g, Lus10020255.g, Lus10031885.g, Lus10042367.g, Lus10031372.g, Lus10039363.g, Lus10038850.g, Lus10005707.g, Lus10019345.g, Lus10006392.g, Lus10040942.g, Lus10035982.g, Lus10019976.g, Lus10005110.g, Lus10018730.g, Lus10032123.g, Lus10014975.g, Lus10042083.g, Lus10038936.g, Lus10034578.g, Lus10030729.g, Lus10014276.g, Lus10017068.g, Lus10036462.g,
Lus10036839.g, Lus10043048.g, Lus10000572.g, Lus10025046.g, Lus10032657.g, Lus10016176.g, Lus10018315.g, Lus10021293.g, Lus10026555.g, Lus10022836.g, Lus10024556.g, Lus10030199.g, Lus10023182.g, Lus10031219.g, Lus10041924.g, Lus10026064.g, Lus10036063.g, Lus10007664.g, Lus10028056.g, Lus10033504.g, Lus10031422.g, Lus10019707.g, Lus10041612.g, Lus10010442.g, Lus10015944.g,
Lus10026596.g, Lus10025522.g, Lus10030651.g, Lus10023206.g, Lus10033594.g, Lus10007294.g, Lus10026404.g, Lus10013657.g, Lus10025408.g, Lus10041049.g, Lus10012712.g, Lus10021711.g, Lus10005112.g, Lus10043342.g, Lus10039748.g, Lus10036863.g, Lus10032115.g, Lus10011621.g, Lus10006640.g, Lus10037672.g, Lus10040085.g, Lus10032719.g, Lus10008177.g, Lus10029191.g, Lus10026671.g,
Lus10041108.g, Lus10014832.g, Lus10002963.g, Lus10006995.g, Lus10026772.g, Lus10020462.g, Lus10012816.g, Lus10004938.g, Lus10031412.g, Lus10015529.g, Lus10002862.g, Lus10034276.g, Lus10039235.g, Lus10009234.g, Lus10029870.g, Lus10020075.g, Lus10001257.g, Lus10037630.g, Lus10014392.g, Lus10024561.g, Lus10013287.g, Lus10006095.g, Lus10021191.g, Lus10022333.g, Lus10009004.g,
Lus10035876.g, Lus10024661.g, Lus10041791.g, Lus10034551.g, Lus10026125.g, Lus10004972.g, Lus10041039.g, Lus10037893.g, Lus10023205.g, Lus10006888.g, Lus10002385.g, Lus10040775.g, Lus10041909.g, Lus10007492.g, Lus10011061.g, Lus10025502.g, Lus10030225.g, Lus10042110.g, Lus10041548.g, Lus10026614.g, Lus10006313.g, Lus10040281.g, Lus10001663.g, Lus10016464.g, Lus10038014.g,
Lus10030883.g, Lus10014164.g, Lus10026287.g, Lus10016536.g, Lus10002281.g, Lus10003938.g, Lus10029990.g, Lus10024295.g, Lus10029591.g, Lus10012223.g, Lus10035315.g, Lus10041467.g, Lus10035333.g, Lus10005519.g, Lus10005429.g, Lus10012051.g, Lus10022397.g, Lus10041635.g, Lus10004099.g, Lus10028531.g, Lus10034592.g, Lus10037164.g, Lus10020158.g, Lus10003051.g, Lus10029050.g,
Lus10032829.g, Lus10001264.g, Lus10029899.g, Lus10023937.g, Lus10035338.g, Lus10029732.g, Lus10015909.g, Lus10021279.g, Lus10028131.g, Lus10042909.g, Lus10008562.g, Lus10029613.g, Lus10019973.g, Lus10020012.g, Lus10025681.g, Lus10002753.g, Lus10039471.g, Lus10016927.g, Lus10003886.g, Lus10038869.g, Lus10012797.g, Lus10010789.g, Lus10015570.g, Lus10007495.g, Lus10016183.g,
Lus10005390.g, Lus10042176.g, Lus10015697.g, Lus10040183.g, Lus10009401.g, Lus10038424.g, Lus10009565.g, Lus10026241.g, Lus10000358.g, Lus10023994.g, Lus10030194.g, Lus10038104.g, Lus10034675.g, Lus10038083.g, Lus10001084.g, Lus10037069.g, Lus10021623.g, Lus10030915.g, Lus10025294.g, Lus10035950.g, Lus10033262.g, Lus10012611.g, Lus10012827.g, Lus10017043.g, Lus10026506.g,
Lus10008978.g, Lus10017648.g, Lus10030346.g, Lus10024160.g, Lus10028310.g, Lus10002864.g, Lus10040847.g, Lus10040030.g, Lus10010854.g, Lus10001195.g, Lus10028583.g, Lus10005276.g, Lus10021196.g, Lus10034748.g, Lus10005116.g, Lus10001251.g, Lus10021365.g, Lus10034988.g, Lus10032057.g, Lus10032508.g, Lus10031491.g, Lus10012434.g, Lus10020083.g, Lus10005700.g, Lus10022227.g,
Lus10042332.g, Lus10035642.g, Lus10016736.g, Lus10006314.g, Lus10031409.g, Lus10039527.g, Lus10018896.g, Lus10008821.g, Lus10018631.g, Lus10010959.g, Lus10017385.g, Lus10027281.g, Lus10019289.g, Lus10007101.g, Lus10032796.g, Lus10004708.g, Lus10034405.g, Lus10013460.g, Lus10007716.g, Lus10022849.g, Lus10003144.g, Lus10040684.g, Lus10002861.g, Lus10032871.g, Lus10025140.g,
Lus10023096.g, Lus10032397.g, Lus10018941.g, Lus10001725.g, Lus10010302.g, Lus10035570.g, Lus10000499.g, Lus10031005.g, Lus10007963.g, Lus10007719.g, Lus10008166.g, Lus10002206.g, Lus10039294.g, Lus10013179.g, Lus10003093.g, Lus10027803.g, Lus10026923.g, Lus10031858.g, Lus10029114.g, Lus10016573.g, Lus10017879.g, Lus10005379.g, Lus10024451.g, Lus10017728.g, Lus10034975.g,
Lus10003862.g, Lus10009181.g, Lus10001973.g, Lus10037591.g, Lus10019194.g, Lus10040916.g, Lus10035093.g, Lus10012613.g, Lus10000937.g, Lus10022610.g, Lus10039256.g, Lus10012908.g, Lus10027798.g, Lus10037609.g, Lus10012018.g, Lus10018421.g, Lus10016266.g, Lus10026275.g, Lus10013932.g, Lus10026310.g, Lus10000924.g, Lus10014733.g, Lus10006439.g, Lus10025087.g, Lus10009396.g,
Lus10006785.g, Lus10005181.g, Lus10030164.g, Lus10007849.g, Lus10019432.g, Lus10041814.g, Lus10023467.g, Lus10029823.g, Lus10001956.g, Lus10004705.g, Lus10009338.g, Lus10009940.g, Lus10008462.g, Lus10031888.g, Lus10032433.g, Lus10034215.g, Lus10042066.g, Lus10018528.g, Lus10043222.g, Lus10006871.g, Lus10009051.g, Lus10007777.g, Lus10041633.g, Lus10031090.g, Lus10040199.g,
Lus10014225.g, Lus10026670.g, Lus10042020.g, Lus10004502.g, Lus10019699.g, Lus10041883.g, Lus10023872.g, Lus10010114.g, Lus10011765.g, Lus10013559.g, Lus10003644.g, Lus10009951.g, Lus10030186.g, Lus10024718.g, Lus10002213.g, Lus10032077.g, Lus10020785.g, Lus10036996.g, Lus10021801.g, Lus10033446.g, Lus10029283.g, Lus10028062.g, Lus10001604.g, Lus10016634.g, Lus10010299.g,
Lus10008053.g, Lus10036384.g, Lus10019914.g, Lus10040512.g, Lus10024508.g, Lus10012826.g, Lus10005910.g, Lus10030433.g, Lus10028657.g, Lus10011575.g, Lus10018823.g, Lus10039722.g, Lus10037501.g, Lus10012616.g, Lus10029702.g, Lus10011094.g, Lus10008260.g, Lus10026385.g, Lus10043378.g, Lus10008872.g, Lus10041035.g, Lus10026856.g, Lus10041882.g, Lus10014185.g, Lus10026095.g,
Lus10030969.g, Lus10042327.g, Lus10011379.g, Lus10009544.g, Lus10017968.g, Lus10007085.g, Lus10021432.g, Lus10026567.g, Lus10010782.g, Lus10037450.g, Lus10041887.g, Lus10035393.g, Lus10015318.g, Lus10031100.g, Lus10012191.g, Lus10002853.g, Lus10028755.g, Lus10017938.g, Lus10017422.g, Lus10025764.g, Lus10011165.g, Lus10015366.g, Lus10028913.g, Lus10012752.g, Lus10036877.g,
Lus10005484.g, Lus10027646.g, Lus10000864.g, Lus10020597.g, Lus10032681.g, Lus10000492.g, Lus10011574.g, Lus10043071.g, Lus10011069.g, Lus10027863.g, Lus10022633.g, Lus10012976.g, Lus10003034.g, Lus10002169.g, Lus10005120.g, Lus10020245.g, Lus10000874.g, Lus10003921.g, Lus10020930.g, Lus10008238.g, Lus10010362.g, Lus10014213.g, Lus10029665.g, Lus10008839.g, Lus10016235.g,
Lus10012293.g, Lus10011364.g, Lus10040127.g, Lus10011756.g, Lus10030922.g, Lus10007021.g, Lus10012610.g, Lus10031434.g, Lus10018984.g, Lus10007330.g, Lus10022752.g, Lus10004743.g, Lus10031666.g, Lus10016676.g, Lus10008988.g, Lus10025479.g, Lus10035472.g, Lus10004701.g, Lus10011881.g, Lus10025876.g, Lus10012481.g, Lus10034253.g, Lus10030645.g, Lus10036556.g, Lus10005019.g,
Lus10005157.g, Lus10034083.g, Lus10003254.g, Lus10030817.g, Lus10036331.g, Lus10042431.g, Lus10018322.g, Lus10025401.g, Lus10031869.g, Lus10004247.g, Lus10015268.g, Lus10036289.g, Lus10000959.g, Lus10024211.g, Lus10008940.g, Lus10024327.g, Lus10018745.g, Lus10007530.g, Lus10004703.g, Lus10041328.g, Lus10038906.g, Lus10029011.g, Lus10020877.g, Lus10006224.g, Lus10032052.g,
Lus10022974.g, Lus10012609.g, Lus10018423.g, Lus10039816.g, Lus10012299.g, Lus10036956.g, Lus10031864.g, Lus10005124.g, Lus10024803.g, Lus10003235.g, Lus10017153.g, Lus10040823.g, Lus10034211.g, Lus10032129.g, Lus10027148.g, Lus10006771.g, Lus10034633.g, Lus10009309.g, Lus10011065.g, Lus10013769.g, Lus10021903.g, Lus10012653.g, Lus10026221.g, Lus10026673.g, Lus10023077.g,
Lus10030455.g, Lus10023167.g, Lus10036957.g, Lus10011208.g, Lus10009335.g, Lus10011153.g, Lus10005365.g, Lus10034028.g, Lus10039028.g, Lus10042722.g, Lus10005038.g, Lus10004575.g, Lus10022374.g, Lus10003519.g, Lus10018131.g, Lus10008886.g, Lus10016607.g, Lus10035924.g, Lus10021004.g, Lus10017940.g, Lus10006843.g, Lus10005216.g, Lus10003480.g, Lus10018068.g, Lus10000599.g,
Lus10014610.g, Lus10043040.g, Lus10034587.g, Lus10041081.g, Lus10032155.g, Lus10028081.g, Lus10001461.g, Lus10020964.g, Lus10006507.g, Lus10008141.g, Lus10014155.g, Lus10017339.g, Lus10006247.g, Lus10012276.g, Lus10006233.g, Lus10008305.g, Lus10041726.g, Lus10002982.g, Lus10036174.g, Lus10037449.g, Lus10013274.g, Lus10029246.g, Lus10033960.g, Lus10011745.g, Lus10011712.g,
Lus10015334.g, Lus10027730.g, Lus10004691.g, Lus10011290.g, Lus10024958.g, Lus10012216.g, Lus10003657.g, Lus10025833.g, Lus10030232.g, Lus10017974.g, Lus10028254.g, Lus10003373.g, Lus10031529.g, Lus10021947.g, Lus10012345.g, Lus10029997.g, Lus10028281.g, Lus10022789.g, Lus10017997.g, Lus10025816.g, Lus10013540.g, Lus10039885.g, Lus10039074.g, Lus10017493.g, Lus10025978.g,
Lus10034312.g, Lus10022182.g, Lus10005857.g, Lus10030248.g, Lus10016627.g, Lus10002939.g, Lus10019252.g, Lus10007007.g, Lus10021746.g, Lus10040574.g, Lus10030423.g, Lus10016421.g, Lus10008478.g, Lus10019507.g, Lus10014766.g, Lus10034373.g, Lus10006049.g, Lus10036745.g, Lus10019170.g, Lus10014754.g, Lus10008770.g, Lus10040350.g, Lus10012431.g, Lus10028815.g, Lus10001624.g,
Lus10042218.g, Lus10023703.g, Lus10021509.g, Lus10029289.g, Lus10041020.g, Lus10016687.g, Lus10040960.g, Lus10006809.g, Lus10005295.g, Lus10024942.g, Lus10004065.g, Lus10010150.g, Lus10042575.g, Lus10031502.g, Lus10013689.g, Lus10039770.g, Lus10013615.g, Lus10036534.g, Lus10023801.g, Lus10023612.g, Lus10023412.g, Lus10011095.g, Lus10037855.g, Lus10011412.g, Lus10035521.g,
Lus10024950.g, Lus10003575.g, Lus10017030.g, Lus10006019.g, Lus10006986.g, Lus10013941.g, Lus10020256.g, Lus10042910.g, Lus10012220.g, Lus10020321.g, Lus10036442.g, Lus10016127.g, Lus10019774.g, Lus10031013.g, Lus10020368.g, Lus10004283.g, Lus10034599.g, Lus10004583.g, Lus10031158.g, Lus10009280.g, Lus10019945.g, Lus10030504.g, Lus10005290.g, Lus10027744.g, Lus10034199.g,
Lus10030679.g, Lus10041101.g, Lus10023466.g, Lus10041262.g, Lus10040769.g, Lus10031658.g, Lus10040977.g, Lus10039875.g, Lus10016284.g, Lus10004642.g, Lus10011373.g, Lus10036826.g, Lus10021769.g, Lus10013213.g, Lus10010752.g, Lus10011505.g, Lus10042594.g, Lus10018364.g, Lus10019634.g, Lus10013832.g, Lus10029019.g, Lus10013762.g, Lus10019579.g, Lus10022815.g, Lus10027944.g,
Lus10011691.g, Lus10007755.g, Lus10001760.g, Lus10016872.g, Lus10037403.g, Lus10030250.g, Lus10039298.g, Lus10023666.g, Lus10035803.g, Lus10002810.g, Lus10019344.g, Lus10035484.g, Lus10019934.g, Lus10020606.g, Lus10034806.g, Lus10029340.g, Lus10004403.g, Lus10014002.g, Lus10013587.g, Lus10004332.g, Lus10033715.g, Lus10008006.g, Lus10020180.g, Lus10029957.g, Lus10007132.g,
Lus10003477.g, Lus10013192.g, Lus10039677.g, Lus10022999.g, Lus10029574.g, Lus10006602.g, Lus10020389.g, Lus10030379.g, Lus10006684.g, Lus10010627.g, Lus10024655.g, Lus10026282.g, Lus10041905.g, Lus10017620.g, Lus10011504.g, Lus10025712.g, Lus10039804.g, Lus10034401.g, Lus10021364.g, Lus10038213.g, Lus10020784.g, Lus10042559.g, Lus10013159.g, Lus10015532.g, Lus10042258.g,
Lus10007734.g, Lus10016431.g, Lus10023762.g, Lus10021010.g, Lus10037698.g, Lus10040017.g, Lus10041079.g, Lus10016636.g, Lus10036343.g, Lus10003211.g, Lus10038994.g, Lus10006789.g, Lus10035618.g, Lus10015502.g, Lus10041660.g, Lus10013370.g, Lus10021631.g, Lus10028373.g, Lus10002441.g, Lus10028434.g, Lus10019533.g, Lus10032888.g, Lus10005767.g, Lus10016508.g, Lus10028791.g,
Lus10001672.g, Lus10008954.g, Lus10003743.g, Lus10009873.g, Lus10019017.g, Lus10018219.g, Lus10036948.g, Lus10006416.g, Lus10010872.g, Lus10041832.g, Lus10007425.g, Lus10022876.g, Lus10013488.g, Lus10006469.g, Lus10024074.g, Lus10000986.g, Lus10037708.g, Lus10026313.g, Lus10013757.g, Lus10038414.g, Lus10007274.g, Lus10009660.g, Lus10032199.g, Lus10036840.g, Lus10040792.g,
Lus10024248.g, Lus10041802.g, Lus10042187.g, Lus10016585.g, Lus10013211.g, Lus10028116.g, Lus10036717.g, Lus10016352.g, Lus10026243.g, Lus10038930.g, Lus10032191.g, Lus10023240.g, Lus10002876.g, Lus10018926.g, Lus10012936.g, Lus10019038.g, Lus10017846.g, Lus10031929.g, Lus10000789.g, Lus10039156.g, Lus10009355.g, Lus10032682.g, Lus10030809.g, Lus10018237.g, Lus10001633.g,
Lus10042065.g, Lus10001837.g, Lus10010145.g, Lus10003037.g, Lus10038379.g, Lus10012534.g, Lus10018410.g, Lus10010820.g, Lus10033326.g, Lus10020228.g, Lus10041362.g, Lus10032038.g, Lus10003399.g, Lus10033340.g, Lus10022882.g, Lus10033126.g, Lus10007726.g, Lus10018268.g, Lus10022242.g, Lus10015415.g, Lus10021743.g, Lus10033432.g, Lus10023244.g, Lus10002679.g, Lus10033478.g,
Lus10006968.g, Lus10013850.g, Lus10041291.g, Lus10037396.g, Lus10031253.g, Lus10023982.g, Lus10017128.g, Lus10010482.g, Lus10014792.g, Lus10011300.g, Lus10006506.g, Lus10005334.g, Lus10013834.g, Lus10022923.g, Lus10009855.g, Lus10036916.g, Lus10001630.g, Lus10005226.g, Lus10006058.g, Lus10023702.g, Lus10035616.g, Lus10013542.g, Lus10018075.g, Lus10025237.g, Lus10006677.g,
Lus10016645.g, Lus10004401.g, Lus10000298.g, Lus10033886.g, Lus10036801.g, Lus10001312.g, Lus10005926.g, Lus10033965.g, Lus10042458.g, Lus10016937.g, Lus10026200.g, Lus10008452.g, Lus10027886.g, Lus10021567.g, Lus10025026.g, Lus10000813.g, Lus10038361.g, Lus10040038.g, Lus10034304.g, Lus10038945.g, Lus10034091.g, Lus10031266.g, Lus10033423.g, Lus10006169.g, Lus10015668.g,
Lus10038029.g, Lus10001642.g, Lus10013369.g, Lus10013293.g, Lus10009815.g, Lus10020888.g, Lus10028282.g, Lus10038682.g, Lus10031492.g, Lus10013493.g, Lus10012970.g, Lus10006436.g, Lus10035586.g, Lus10018894.g, Lus10013231.g, Lus10005158.g, Lus10029175.g, Lus10004917.g, Lus10018357.g, Lus10039173.g, Lus10041727.g, Lus10014356.g, Lus10025526.g, Lus10026855.g, Lus10023170.g,
Lus10023741.g, Lus10002495.g, Lus10036647.g, Lus10042116.g, Lus10030749.g, Lus10006333.g, Lus10004209.g, Lus10023717.g, Lus10001294.g, Lus10032190.g, Lus10022676.g, Lus10029862.g, Lus10036544.g, Lus10021481.g, Lus10001831.g, Lus10002990.g, Lus10038440.g, Lus10040587.g, Lus10002465.g, Lus10036329.g, Lus10042536.g, Lus10016420.g, Lus10023854.g, Lus10028699.g, Lus10023627.g,
Lus10030051.g, Lus10042031.g, Lus10040913.g, Lus10021121.g, Lus10001815.g, Lus10003788.g, Lus10030917.g, Lus10023338.g, Lus10004862.g, Lus10020801.g, Lus10030026.g, Lus10013835.g, Lus10027812.g, Lus10027662.g, Lus10034756.g, Lus10038857.g, Lus10039618.g, Lus10003875.g, Lus10015490.g, Lus10041743.g, Lus10005449.g, Lus10036476.g, Lus10038355.g, Lus10030176.g, Lus10002843.g,
Lus10035361.g, Lus10025815.g, Lus10011590.g, Lus10000663.g, Lus10025287.g, Lus10029042.g, Lus10026905.g, Lus10023367.g, Lus10023925.g, Lus10033511.g, Lus10016177.g, Lus10038217.g, Lus10038977.g, Lus10035316.g, Lus10003620.g, Lus10003811.g, Lus10025871.g, Lus10042181.g, Lus10020783.g, Lus10040267.g, Lus10040157.g, Lus10040006.g, Lus10039265.g, Lus10038781.g, Lus10017776.g,
Lus10033919.g, Lus10030349.g, Lus10028983.g, Lus10023159.g, Lus10034077.g, Lus10030088.g, Lus10016985.g, Lus10004889.g, Lus10008628.g, Lus10034658.g, Lus10039402.g, Lus10031259.g, Lus10030530.g, Lus10036686.g, Lus10025905.g, Lus10014067.g, Lus10036119.g, Lus10023228.g, Lus10014691.g, Lus10013849.g, Lus10041308.g, Lus10030227.g, Lus10020931.g, Lus10020418.g, Lus10012386.g,
Lus10034668.g, Lus10019323.g, Lus10008527.g, Lus10041332.g, Lus10011851.g, Lus10032827.g, Lus10020717.g, Lus10018515.g, Lus10021996.g, Lus10035659.g, Lus10029326.g, Lus10010795.g, Lus10038370.g, Lus10001265.g, Lus10025469.g, Lus10040304.g, Lus10005175.g, Lus10024540.g, Lus10009551.g, Lus10021783.g, Lus10016617.g, Lus10035942.g, Lus10037308.g, Lus10024879.g, Lus10037902.g,
Lus10032343.g, Lus10043006.g, Lus10043294.g, Lus10040461.g, Lus10014668.g, Lus10029944.g, Lus10006831.g, Lus10035411.g, Lus10010241.g, Lus10015083.g, Lus10017193.g, Lus10035470.g, Lus10008121.g, Lus10034844.g, Lus10014211.g, Lus10037297.g, Lus10012891.g, Lus10031326.g, Lus10029637.g, Lus10034240.g, Lus10041776.g, Lus10026984.g, Lus10008638.g, Lus10027321.g, Lus10037838.g,
Lus10029773.g, Lus10006830.g, Lus10035207.g, Lus10030402.g, Lus10006547.g, Lus10006927.g, Lus10029491.g, Lus10039985.g, Lus10025177.g, Lus10009115.g, Lus10006587.g, Lus10028496.g, Lus10038940.g, Lus10011374.g, Lus10010693.g, Lus10013929.g, Lus10012101.g, Lus10041884.g, Lus10021090.g, Lus10012664.g, Lus10013630.g, Lus10016980.g, Lus10019617.g, Lus10043029.g, Lus10022646.g,
Lus10002185.g, Lus10019948.g, Lus10003036.g, Lus10029626.g, Lus10025737.g, Lus10013687.g, Lus10036567.g, Lus10042247.g, Lus10040170.g, Lus10040821.g, Lus10011502.g, Lus10020120.g, Lus10026353.g, Lus10018689.g, Lus10027179.g, Lus10041100.g, Lus10018183.g, Lus10038147.g, Lus10028495.g, Lus10002598.g, Lus10017681.g, Lus10030973.g, Lus10033724.g, Lus10008905.g, Lus10008316.g,
Lus10015480.g, Lus10022461.g, Lus10016447.g, Lus10006739.g, Lus10012009.g, Lus10016780.g, Lus10000868.g, Lus10018759.g, Lus10010529.g, Lus10027018.g, Lus10042168.g, Lus10028963.g, Lus10034642.g, Lus10019320.g, Lus10025446.g, Lus10026001.g, Lus10041511.g, Lus10005377.g, Lus10033926.g, Lus10028822.g, Lus10010024.g, Lus10013119.g, Lus10030247.g, Lus10001879.g, Lus10031883.g,
Lus10022405.g, Lus10015979.g, Lus10024682.g, Lus10031087.g, Lus10022309.g, Lus10033443.g, Lus10040096.g, Lus10015728.g, Lus10008492.g, Lus10041651.g, Lus10042572.g, Lus10008451.g, Lus10043360.g, Lus10024597.g, Lus10011871.g, Lus10018242.g, Lus10030249.g, Lus10022788.g, Lus10024928.g, Lus10025558.g, Lus10042071.g, Lus10040122.g, Lus10019492.g, Lus10021280.g, Lus10013093.g,
Lus10038861.g, Lus10040342.g, Lus10015595.g, Lus10043337.g, Lus10041985.g, Lus10005492.g, Lus10014037.g, Lus10033770.g, Lus10015929.g, Lus10030829.g, Lus10040161.g, Lus10012071.g, Lus10014422.g, Lus10007544.g, Lus10027986.g, Lus10014029.g, Lus10011978.g, Lus10027533.g, Lus10020754.g, Lus10030526.g, Lus10035251.g, Lus10015575.g, Lus10021045.g, Lus10003506.g, Lus10001441.g,
Lus10032056.g, Lus10005258.g, Lus10020474.g, Lus10010009.g, Lus10011154.g, Lus10002530.g, Lus10013983.g, Lus10026027.g, Lus10018592.g, Lus10036753.g, Lus10018767.g, Lus10014562.g, Lus10039317.g, Lus10020172.g, Lus10005106.g, Lus10034974.g, Lus10011506.g, Lus10022547.g, Lus10022406.g, Lus10012391.g, Lus10008278.g, Lus10030698.g, Lus10019496.g, Lus10041725.g, Lus10006036.g,
Lus10002972.g, Lus10020993.g, Lus10020053.g, Lus10029840.g, Lus10041880.g, Lus10013338.g, Lus10017946.g, Lus10034695.g, Lus10037468.g, Lus10019646.g, Lus10016413.g, Lus10031734.g, Lus10014524.g, Lus10032170.g, Lus10027158.g, Lus10037402.g, Lus10038229.g, Lus10026155.g, Lus10033754.g, Lus10028175.g, Lus10019506.g, Lus10004807.g, Lus10011582.g, Lus10034606.g, Lus10011451.g,
Lus10027133.g, Lus10029370.g, Lus10040700.g, Lus10018893.g, Lus10001852.g, Lus10013955.g, Lus10041071.g, Lus10022718.g, Lus10006466.g, Lus10001102.g, Lus10005938.g, Lus10027425.g, Lus10040123.g, Lus10014430.g, Lus10006367.g, Lus10003266.g, Lus10021015.g, Lus10021242.g, Lus10025209.g, Lus10030196.g, Lus10023121.g, Lus10007280.g, Lus10017311.g, Lus10017467.g, Lus10021307.g,
Lus10001533.g, Lus10007913.g, Lus10038779.g, Lus10014993.g, Lus10033039.g, Lus10009018.g, Lus10035449.g, Lus10031085.g, Lus10025102.g, Lus10012871.g, Lus10013331.g, Lus10021472.g, Lus10035758.g, Lus10000798.g, Lus10017224.g, Lus10011572.g, Lus10024829.g, Lus10036320.g, Lus10029769.g, Lus10038068.g, Lus10002986.g, Lus10012272.g, Lus10023417.g, Lus10016173.g, Lus10012876.g,
Lus10036406.g, Lus10029772.g, Lus10009336.g, Lus10007888.g, Lus10039249.g, Lus10015769.g, Lus10032906.g, Lus10012888.g, Lus10034128.g, Lus10020456.g, Lus10028909.g, Lus10041886.g, Lus10005207.g, Lus10028545.g, Lus10042621.g, Lus10012097.g, Lus10039488.g, Lus10003524.g, Lus10013313.g, Lus10011670.g, Lus10030098.g, Lus10021449.g, Lus10039062.g, Lus10027199.g, Lus10023950.g,
Lus10042030.g, Lus10035183.g, Lus10038758.g, Lus10016141.g, Lus10022868.g, Lus10043047.g, Lus10013413.g, Lus10000563.g, Lus10019816.g, Lus10011947.g, Lus10035549.g, Lus10011343.g, Lus10041593.g, Lus10006615.g, Lus10027166.g, Lus10016630.g, Lus10001782.g, Lus10007076.g, Lus10035609.g, Lus10030303.g, Lus10035343.g, Lus10017993.g, Lus10012612.g, Lus10012657.g, Lus10008585.g,
Lus10038785.g, Lus10025059.g, Lus10017295.g, Lus10008325.g, Lus10010852.g, Lus10009845.g, Lus10010193.g, Lus10033683.g, Lus10028555.g, Lus10009568.g, Lus10012232.g, Lus10041673.g, Lus10037134.g, Lus10009019.g, Lus10025704.g, Lus10020226.g, Lus10006100.g, Lus10015362.g, Lus10005104.g, Lus10026672.g, Lus10016657.g, Lus10026397.g, Lus10038205.g, Lus10018006.g, Lus10026207.g,
Lus10017807.g, Lus10008610.g, Lus10022820.g, Lus10019072.g, Lus10010179.g, Lus10018109.g, Lus10007529.g, Lus10007284.g, Lus10003432.g, Lus10038169.g, Lus10022756.g, Lus10005195.g, Lus10001563.g, Lus10036588.g, Lus10002380.g, Lus10019208.g, Lus10019874.g, Lus10041756.g, Lus10016875.g, Lus10034252.g, Lus10032039.g, Lus10040435.g, Lus10025271.g, Lus10000844.g, Lus10014495.g,
Lus10025793.g, Lus10006321.g, Lus10019902.g, Lus10010765.g, Lus10037849.g, Lus10012972.g, Lus10029996.g, Lus10025614.g, Lus10041451.g, Lus10018490.g, Lus10026699.g, Lus10040484.g, Lus10030477.g, Lus10026660.g, Lus10029113.g, Lus10026351.g, Lus10043295.g, Lus10001671.g, Lus10002858.g, Lus10011138.g, Lus10003259.g, Lus10015807.g, Lus10038953.g, Lus10022867.g, Lus10024377.g,
Lus10005850.g, Lus10006490.g, Lus10002341.g, Lus10009411.g, Lus10024412.g
